Organism: Sus scrofa

Ligands in cell-cell communication lists:
EPHA1: listed by ConnectomeDB2025; inferred from the human pair; PMID 22568954
EPHA10: listed by ConnectomeDB2025; inferred from the human pair; PMID 15777695
EPHA2: listed by ConnectomeDB2025; inferred from the human pair; PMID 15777695, 22568954
EPHA3: listed by ConnectomeDB2025; inferred from the human pair; PMID 10958785, 22568954
EPHA4: listed by ConnectomeDB2025; inferred from the human pair; PMID 22568954
EPHA5: listed by ConnectomeDB2025; inferred from the human pair; PMID 22568954
EPHA6: listed by ConnectomeDB2025; inferred from the human pair; PMID 22568954
EPHA7: listed by ConnectomeDB2025; inferred from the human pair; PMID 22568954
EPHA8: listed by ConnectomeDB2025; inferred from the human pair; PMID 22568954
EPHB2: listed by ConnectomeDB2025; inferred from the human pair; PMID 22568954

Receptor: EFNA2